Transport, extracellular in Leeuwenhoekiella blandensis MED217
Subsystem of EMBL GEMs Leeuwenhoekiella blandensis MED217, a genome-scale metabolic model of Leeuwenhoekiella blandensis MED217. It holds 41 reactions and 22 genes.
The model file names no subsystems; reactions are grouped by the subsystem or pathway that their identifiers have in BiGG, VMH, KEGG or MetaCyc, so a group may be only a fragment of its pathway.

1. Acetaldehyde reversible transport
   Acetaldehyde [extracellular space] <-> Acetaldehyde [cytosol]
   Genes: none (spontaneous)

2. L alanine reversible transport via proton symport
   L-Alanine [extracellular space] + H+ [extracellular space] <-> L-Alanine [cytosol] + H+ [cytosol]
   Genes: MED217_RS08130

3. Alanine-Sodium symporter
   L-Alanine [extracellular space] + Sodium [extracellular space] -> L-Alanine [cytosol] + Sodium [cytosol]
   Genes: MED217_RS08130 or MED217_RS13930

4. D arabinose reversible transport
   D Arabinose [extracellular space] <-> D Arabinose [cytosol]

5. L arganine reversible transport via proton symport
   L-Arginine [extracellular space] + H+ [extracellular space] -> L-Arginine [cytosol] + H+ [cytosol]
   Genes: MED217_RS02555

6. ARGtiDF
   L-Arginine [extracellular space] <-> L-Arginine [cytosol]
   Genes: MED217_RS02555

7. Benzoate transport (diffusion)
   Benzoate [extracellular space] <-> Benzoate [cytosol]
   Genes: none (spontaneous)

8. Choline transport via proton symport
   Choline [extracellular space] + H+ [extracellular space] <-> Choline [cytosol] + H+ [cytosol]
   Genes: MED217_RS12550

9. CO2 transporter via diffusion
   CO2 [extracellular space] <-> CO2 [cytosol]
   Genes: none (spontaneous)

10. Deoxyadenosine transport in via proton symport
   Deoxyadenosine [extracellular space] + H+ [extracellular space] -> Deoxyadenosine [cytosol] + H+ [cytosol]
   Genes: MED217_RS01880

11. Deoxycytidine transport in via proton symport
   Deoxycytidine [extracellular space] + H+ [extracellular space] -> Deoxycytidine [cytosol] + H+ [cytosol]
   Genes: MED217_RS01880

12. Deoxyuridine transport in via proton symport
   Deoxyuridine [extracellular space] + H+ [extracellular space] -> Deoxyuridine [cytosol] + H+ [cytosol]
   Genes: MED217_RS01880

13. Ethanolamine transport via diffusion  extracellular
   Ethanolamine [extracellular space] <-> Ethanolamine [cytosol]

14. L-fucose transport via proton symport
   L-Fucose [extracellular space] + H+ [extracellular space] <-> L-Fucose [cytosol] + H+ [cytosol]
   Genes: fucP

15. Glyceraldehyde facilitated diffusion
   D-Glyceraldehyde [extracellular space] <-> D-Glyceraldehyde [cytosol]
   Genes: MED217_RS02835

16. Glycolate transport via proton symport, reversible
   Glycolate [extracellular space] + H+ [extracellular space] <-> Glycolate [cytosol] + H+ [cytosol]

17. Glycerol transport via channel
   Glycerol [cytosol] <-> Glycerol [extracellular space]
   Genes: MED217_RS02835

18. Glycine reversible transport via proton symport
   Glycine [extracellular space] + H+ [extracellular space] <-> Glycine [cytosol] + H+ [cytosol]
   Genes: MED217_RS08130

19. H2O transport via diffusion
   H2O [extracellular space] <-> H2O [cytosol]
   Genes: none (spontaneous)

20. H2St
   Hydrogen sulfide [extracellular space] <-> Hydrogen sulfide [cytosol]
   Genes: none (spontaneous)

21. L-idonate transport via proton symport, reversible, EC 3.6.3
   H+ [extracellular space] + L-Idonate [extracellular space] <-> H+ [cytosol] + L-Idonate [cytosol]
   Genes: MED217_RS09990

22. Potassium reversible transport  via proton symport
   H+ [extracellular space] + Potassium [extracellular space] -> H+ [cytosol] + Potassium [cytosol]
   Genes: MED217_RS02845 or WP_009779354.1 or MED217_RS04800 or WP_009781179.1 or (MED217_RS02845 and WP_009778970.1)

23. Lactose transport via proton symport
   H+ [extracellular space] + Lactose [extracellular space] <-> H+ [cytosol] + Lactose [cytosol]

24. LYStiDF
   L-Lysine [extracellular space] <-> L-Lysine [cytosol]
   Genes: MED217_RS02555

25. Melibiose transport in via symport
   H+ [extracellular space] + Melibiose [extracellular space] -> H+ [cytosol] + Melibiose [cytosol]

26. Sodium proton antiporter  HNA is 11
   Sodium [cytosol] + H+ [extracellular space] -> H+ [cytosol] + Sodium [extracellular space]
   Genes: nhaA or nhaC

27. Sodium proton antiporter (H:NA is 1.5)
   2 Sodium [cytosol] + 3 H+ [extracellular space] -> 3 H+ [cytosol] + 2 Sodium [extracellular space]
   Genes: nhaB

28. Ammonia reversible transport
   Ammonium [extracellular space] <-> Ammonium [cytosol]
   Genes: WP_009780410.1 (can also be spontaneous)

29. NMN transport via NMN glycohydrolase, EC 3.2.2.14
   H2O [cytosol] + NMN [extracellular space] -> H+ [cytosol] + Nicotinamide [cytosol] + Alpha-D-Ribose 5-phosphate [cytosol]

30. Nmntp
   H+ [extracellular space] + NMN [extracellular space] -> H+ [cytosol] + NMN [cytosol]

31. O2 transport  diffusion
   O2 [extracellular space] <-> O2 [cytosol]
   Genes: none (spontaneous)

32. Phosphate reversible transport via symport
   H+ [extracellular space] + Phosphate [extracellular space] <-> H+ [cytosol] + Phosphate [cytosol]
   Genes: MED217_RS04710

33. L proline reversible transport via proton symport
   H+ [extracellular space] + L-Proline [extracellular space] <-> H+ [cytosol] + L-Proline [cytosol]
   Genes: MED217_RS02785 or MED217_RS06425

34. SO4t4 2
   2 Sodium [extracellular space] + Sulfate [extracellular space] -> 2 Sodium [cytosol] + Sulfate [cytosol]
   Genes: MED217_RS08350

35. Spermidine transport out via proton antiport
   Spermidine [cytosol] + H+ [extracellular space] -> H+ [cytosol] + Spermidine [extracellular space]
   Genes: MED217_RS02380

36. Thiamine transport in via proton symport
   H+ [extracellular space] + Thiamin [extracellular space] -> H+ [cytosol] + Thiamin [cytosol]

37. Urea transport via facilitate diffusion
   Urea [extracellular space] <-> Urea [cytosol]
   Genes: MED217_RS02835

38. Uridine transport in via proton symport
   H+ [extracellular space] + Uridine [extracellular space] -> H+ [cytosol] + Uridine [cytosol]
   Genes: MED217_RS01880

39. Xanthosine transport in via proton symport
   H+ [extracellular space] + Xanthosine [extracellular space] <-> H+ [cytosol] + Xanthosine [cytosol]

40. Ornithine transport via diffusion
   Ornithine [extracellular space] <-> Ornithine [cytosol]
   Genes: MED217_RS02555

41. Putrescine/ornithine antiporter
   Ornithine [cytosol] + Putrescine [extracellular space] <-> Putrescine [cytosol] + Ornithine [extracellular space]
   Genes: MED217_RS02555